Pathway: Glycine, serine and threonine metabolism - Candidatus Electrothrix communis
KEGG pathway ecom00260
Organism: Candidatus Electrothrix communis (Prokaryotes > Bacteria > Thermodesulfobacteriota > Electrothrix)
Genes are placed on KEGG's reference pathway by orthology. The organism may not use every step.
Class: Metabolism > Amino acid metabolism

Threonine biosynthesis, aspartate => homoserine => threonine (module M00018, partly present)
1. L-Aspartate => 4-Phospho-L-aspartate. ATP + L-Aspartate <=> ADP + 4-Phospho-L-aspartate (R00480, EC 2.7.2.4). Catalysed by aspartate kinase: QTN59_02605.
2. 4-Phospho-L-aspartate => L-Aspartate 4-semialdehyde. L-Aspartate 4-semialdehyde + Orthophosphate + NADP+ <=> 4-Phospho-L-aspartate + NADPH + H+ (R02291, EC 1.2.1.11). Catalysed by aspartate-semialdehyde dehydrogenase: asd (QTN59_05660).
3. L-Aspartate 4-semialdehyde <=> L-Homoserine. L-Homoserine + NAD+ <=> L-Aspartate 4-semialdehyde + NADH + H+ (R01773, EC 1.1.1.3). Catalysed by homoserine dehydrogenase: QTN59_19655. Alternatively: L-Homoserine + NADP+ <=> L-Aspartate 4-semialdehyde + NADPH + H+ (R01775, EC 1.1.1.3). Catalysed by homoserine dehydrogenase: QTN59_19655.
4. L-Homoserine => O-Phospho-L-homoserine. Reaction R01771. No gene is listed for this step.
5. O-Phospho-L-homoserine => L-Threonine. O-Phospho-L-homoserine + H2O <=> L-Threonine + Orthophosphate (R01466, EC 4.2.3.1). Catalysed by threonine synthase: thrC (QTN59_20085).

Serine biosynthesis, glycerate-3P => serine (module M00020, partly present)
1. 3-Phospho-D-glycerate <=> 3-Phosphonooxypyruvate. 3-Phospho-D-glycerate + NAD+ <=> 3-Phosphonooxypyruvate + NADH + H+ (R01513, EC 1.1.1.95). Catalysed by D-3-phosphoglycerate dehydrogenase / 2-oxoglutarate reductase: QTN59_02225, serA (QTN59_06740).
2. 3-Phosphonooxypyruvate <=> O-Phospho-L-serine. O-Phospho-L-serine + 2-Oxoglutarate <=> 3-Phosphonooxypyruvate + L-Glutamate (R04173, EC 2.6.1.52). Catalysed by phosphoserine aminotransferase: serC (QTN59_03565).
3. O-Phospho-L-serine => L-Serine. Reaction R00582. No gene is listed for this step.

Further reactions
* Glycine <=> L-Serine. 5,10-Methylenetetrahydrofolate + Glycine + H2O <=> Tetrahydrofolate + L-Serine (R00945, EC 2.1.2.1). Catalysed by glycine hydroxymethyltransferase: glyA (QTN59_14175).
* L-Threonine => L-2-Amino-3-oxobutanoic acid. L-Threonine + NAD+ <=> L-2-Amino-3-oxobutanoic acid + NADH + H+ (R01465, EC 1.1.1.103). Catalysed by threonine 3-dehydrogenase: QTN59_16855.
* L-Serine => Phosphatidylserine. CDP-diacylglycerol + L-Serine <=> CMP + Phosphatidylserine (R01800, EC 2.7.8.8). Catalysed by CDP-diacylglycerol---serine O-phosphatidyltransferase: pssA (QTN59_17180).
* L-Serine => L-Tryptophan. L-Serine + Indoleglycerol phosphate <=> L-Tryptophan + D-Glyceraldehyde 3-phosphate + H2O (R02722, EC 4.2.1.20). Catalysed by tryptophan synthase alpha chain: trpA (QTN59_05265); tryptophan synthase beta chain: trpB (QTN59_06850).
* 2-Phospho-D-glycerate <=> 3-Phospho-D-glycerate (R01518, EC 5.4.2.12). Catalysed by 2,3-bisphosphoglycerate-independent phosphoglycerate mutase: gpmI (QTN59_19505); 2,3-bisphosphoglycerate-independent phosphoglycerate mutase: QTN59_19680.
